ADP-L-glycero-beta-D-manno-heptose biosynthesis in Halodesulfovibrio marinisediminis DSM 17456

Class: Nucleotide-sugar biosynthesis. Proteins placed by automatic annotation (unreviewed entries).

Sub-pathway: ADP-L-glycero-beta-D-manno-heptose from D-glycero-beta-D-manno-heptose 7-phosphate
Step 4 of 4: ADP-glyceromanno-heptose 6-epimerase (EC 5.1.3.20). Genes: hldD (SAMN02745161_1707, A0A1N6GNK5)
  ADP-D-glycero-beta-D-manno-heptose = ADP-L-glycero-beta-D-manno-heptose [RHEA:17577]
